One subsystem of EMBL GEMs Bellilinea caldifistulae GOMI 1, a genome-scale metabolic model of Bellilinea caldifistulae GOMI 1: 76 reactions and 63 genes.
The model file names no subsystems; reactions are grouped by the subsystem or pathway that their identifiers have in BiGG, VMH, KEGG or MetaCyc, so a group may be only a fragment of its pathway.

1. 2-dehydro-D-gluconate reductase (NADH)
   H+ + Nicotinamide adenine dinucleotide - reduced + 2-Dehydro-D-gluconate → D-Gluconate + Nicotinamide adenine dinucleotide  (cytosol)
   Genes: WP_061917257.1

2. Gluconokinase, EC 2.7.1.12
   ATP + D-Gluconate → 6-Phospho-D-gluconate + ADP + H+  (cytosol)
   Genes: WP_082148898.1

3. 2-dehydro-D-gluconate reductase (NADPH), EC 1.1.1.215
   H+ + Nicotinamide adenine dinucleotide phosphate - reduced + 2-Dehydro-D-gluconate → D-Gluconate + Nicotinamide adenine dinucleotide phosphate  (cytosol)
   Genes: WP_061917257.1

4. Arbutin 6-phosphate glucohydrolase, EC 3.2.1.86
   Arbutin 6-phosphate + H2O → D-Glucose 6-phosphate + Hydroquinone  (cytosol)
   Genes: WP_061913349.1

5. Phosphoglucomutase, EC 5.4.2.5
   D-Glucose 1-phosphate ⇌ D-Glucose 6-phosphate  (cytosol)
   Genes: WP_061918373.1

6. Alpha,alpha-trehalose-phosphate synthase (UDP-forming), EC 2.4.1.15
   D-Glucose 6-phosphate + UDPglucose → H+ + Alpha,alpha'-Trehalose 6-phosphate + UDP  (cytosol)

7. Trehalose-6-phosphate hydrolase, EC 3.2.1.93
   H2O + Alpha,alpha'-Trehalose 6-phosphate → D-Glucose 6-phosphate + D-Glucose  (cytosol)
   Genes: WP_061915823.1

8. N-acetylmuramate 6-phosphate hydrolase, EC 4.2.1.126
   N-acetylmuramate 6-phosphate + H2O → N-Acetyl-D-glucosamine 6-phosphate + D-Lactate  (cytosol)

9. N-acetylglucosamine-6-phosphate deacetylase, EC 3.5.1.25
   N-Acetyl-D-glucosamine 6-phosphate + H2O → Acetate + D-Glucosamine 6-phosphate  (cytosol)
   Genes: WP_082149010.1

10. N-acetylmannosamine 6-phosphate epimerase, EC 5.1.3.9
   N-Acetyl-D-mannosamine 6-phosphate ⇌ N-Acetyl-D-glucosamine 6-phosphate  (cytosol)

11. Alcohol dehydrogenase (glycerol), EC 1.1.1.72
   D-Glyceraldehyde + H+ + Nicotinamide adenine dinucleotide - reduced ⇌ Glycerol + Nicotinamide adenine dinucleotide  (cytosol)

12. Glycerol dehydrogenase, EC 1.1.1.6
   Glycerol + Nicotinamide adenine dinucleotide → Dihydroxyacetone + H+ + Nicotinamide adenine dinucleotide - reduced  (cytosol)

13. Alcohol dehydrogenase (butanol), EC 1.1.1, 1.1.1.-
   Nicotinamide adenine dinucleotide + Butanol ⇌ Butanal + H+ + Nicotinamide adenine dinucleotide - reduced  (cytosol)

14. Butyraldehyde:ferredoxin oxidoreductase
   Butanal + H2O + Ferredoxin (oxidized form 4:2) ⇌ Butyrate (n-C4:0) + 3 H+ + Ferredoxin (reduced form 4:2)  (cytosol)
   Genes: WP_061913986.1

15. Pyruvate synthase
   2-Oxobutanoate + Coenzyme A + Ferredoxin (oxidized form 4:2) ⇌ CO2 + H+ + Propanoyl-CoA + Ferredoxin (reduced form 4:2)  (cytosol)
   Genes: WP_061919195.1 and WP_061919197.1 and WP_061919199.1 and WP_082149218.1

16. 4-methyl-2-oxopentaoate dehydrogenase (ferredoxin)
   4-Methyl-2-oxopentanoate + Coenzyme A + Ferredoxin (oxidized form 4:2) ⇌ CO2 + H+ + Isovaleryl-CoA + Ferredoxin (reduced form 4:2)  (cytosol)
   Genes: WP_061919195.1 and WP_061919197.1 and WP_061919199.1 and WP_082149218.1

17. 3-methyl-2-oxobutanoate dehydrogenase (ferredoxin)
   3-Methyl-2-oxobutanoate + Coenzyme A + Ferredoxin (oxidized form 4:2) ⇌ CO2 + H+ + Isobutyryl-CoA + Ferredoxin (reduced form 4:2)  (cytosol)
   Genes: WP_061919195.1 and WP_061919197.1 and WP_061919199.1 and WP_082149218.1

18. 3-methyl-2-oxopentanoate dehydrogenase (ferredoxin)
   (S)-3-Methyl-2-oxopentanoate + Coenzyme A + Ferredoxin (oxidized form 4:2) ⇌ CO2 + H+ + 2-Methylbutanoyl-CoA + Ferredoxin (reduced form 4:2)  (cytosol)
   Genes: WP_061919195.1 and WP_061919197.1 and WP_061919199.1 and WP_082149218.1

19. 3-oxoacid CoA-transferase (Succinyl-CoA: 3-methylbutanoate)
   Succinyl-CoA + 3-Methylbutanoic acid ⇌ Succinate + Isovaleryl-CoA  (cytosol)
   Genes: WP_082148939.1

20. Methylisocitrate lyase, EC 4.1.3.30
   Methylisocitrate ⇌ Pyruvate + Succinate  (cytosol)
   Genes: WP_061919116.1

21. 2-methylcitrate synthase, EC 2.3.3.5
   H2O + Oxaloacetate + Propanoyl-CoA → 2-Methylcitrate + Coenzyme A + H+  (cytosol)
   Genes: WP_061916421.1 or WP_061919114.1

22. 2-methylcitrate dehydratase, EC 4.2.1.79
   2-Methylcitrate → Cis-2-Methylaconitate + H2O  (cytosol)
   Genes: WP_061919111.1

23. 2-methylisocitrate dehydratase, EC 4.2.1.99
   Cis-2-Methylaconitate + H2O ⇌ Methylisocitrate  (cytosol)
   Genes: WP_061917099.1

24. N-acetyl-D-mannosamine kinase, EC 2.7.1.60
   N-Acetyl-D-mannosamine + ATP → N-Acetyl-D-mannosamine 6-phosphate + ADP + H+  (cytosol)

25. L-fucose isomerase, EC 5.3.1.3
   D Arabinose ⇌ D-Ribulose  (cytosol)
   Genes: WP_061917800.1

26. 6-phospho-beta-glucosidase
   H2O + 6pgg c → D-Glucose 6-phosphate + D-Glucose  (cytosol)
   Genes: WP_061913349.1

27. 3,5-cyclic-nucleotide phosphodiesterase
   H2O + Cyclic diguanosine monophosphate → H+ + 5-Phosphoguanylyl(3->5)guanosine  (cytosol)
   Genes: WP_061912818.1 or WP_061912848.1 or WP_061912983.1 or WP_061913821.1 or WP_061916407.1 or WP_061916616.1 or WP_061919183.1 or WP_082148919.1 or WP_082149083.1

28. Diacetylchitobiose-6-phosphate hydrolase
   Diacetylchitobiose-6-phosphate + H2O → N-Acetyl-D-glucosamine + N-Acetyl-D-glucosamine 6-phosphate  (cytosol)

29. Deoxyribokinase, EC 2.7.1.15
   ATP + Deoxyribose → 2-Deoxy-D-ribose 5-phosphate + ADP + H+  (cytosol)
   Genes: WP_061914752.1 or WP_061914812.1

30. Deoxyribose-phosphate aldolase, EC 4.1.2.4
   2-Deoxy-D-ribose 5-phosphate → Acetaldehyde + Glyceraldehyde 3-phosphate  (cytosol)
   Genes: WP_061915088.1 or WP_061919014.1

31. Acetaldehyde:ferredoxin oxidoreductase
   Acetaldehyde + H2O + Ferredoxin (oxidized form 4:2) → Acetate + 3 H+ + Ferredoxin (reduced form 4:2)  (cytosol)
   Genes: WP_061913986.1

32. Tagatose-bisphosphate aldolase, EC 4.1.2.40
   D-Tagatose 1,6-biphosphate ⇌ Dihydroxyacetone phosphate + Glyceraldehyde 3-phosphate  (cytosol)

33. Fatty acid oxidation (Butanoyl-CoA )
   Butanoyl-CoA + Flavin adenine dinucleotide oxidized + H2O + Nicotinamide adenine dinucleotide → Acetoacetyl-CoA + Flavin adenine dinucleotide reduced + H+ + Nicotinamide adenine dinucleotide - reduced  (cytosol)

34. Glycerol-3-phosphatase, EC 3.1.3.21
   Glycerol 3-phosphate + H2O → Glycerol + Phosphate  (cytosol)
   Genes: WP_061919342.1

35. D-galactose 1-phosphatase, EC 3.1.3.94
   Alpha-D-Galactose 1-phosphate + H2O → D-Galactose + Phosphate  (periplasm)
   Genes: WP_061913298.1

36. A-galactosidase (melibiose), EC 3.2.1.22
   H2O + Melibiose → D-Galactose + D-Glucose  (cytosol)
   Genes: WP_061913176.1 or WP_061915027.1

37. Galactokinase, EC 2.7.1.6
   ATP + D-Galactose ⇌ ADP + Alpha-D-Galactose 1-phosphate + H+  (cytosol)
   Genes: WP_061914164.1

38. UDPglucose--hexose-1-phosphate uridylyltransferase, EC 2.7.7.12
   Alpha-D-Galactose 1-phosphate + UDPglucose ⇌ D-Glucose 1-phosphate + UDPgalactose  (cytosol)

39. UDPglucose 4-epimerase, EC 5.1.3.2
   UDPglucose ⇌ UDPgalactose  (cytosol)
   Genes: WP_061912887.1 or WP_061914682.1 or WP_061916435.1 or WP_061919606.1

40. Hydroxypyruvate isomerase, EC 5.3.1.22
   Hydroxypyruvate ⇌ 2-Hydroxy-3-oxopropanoate  (cytosol)

41. Hydroxypyruvate reductase (NADH), EC 1.1.1.81
   H+ + Hydroxypyruvate + Nicotinamide adenine dinucleotide - reduced → (R)-Glycerate + Nicotinamide adenine dinucleotide  (cytosol)
   Genes: WP_061917257.1 or WP_082148943.1

42. Hydroxypyruvate reductase (NADPH), EC 1.1.1.81
   H+ + Hydroxypyruvate + Nicotinamide adenine dinucleotide phosphate - reduced → (R)-Glycerate + Nicotinamide adenine dinucleotide phosphate  (cytosol)
   Genes: WP_061917257.1

43. Ketoinositol reductase
   Myo-Inositol + Nicotinamide adenine dinucleotide phosphate ⇌ H+ + Nicotinamide adenine dinucleotide phosphate - reduced + 2-Inosose  (cytosol)
   Genes: WP_061915091.1

44. B-galactosidase, EC 3.2.1.23
   H2O + Lactose → D-Galactose + D-Glucose  (cytosol)
   Genes: WP_061913728.1

45. Lacaldehyde reductase (S-propane-1,2-diol forming), EC 1.1.1.77
   H+ + L-Lactaldehyde + Nicotinamide adenine dinucleotide - reduced ⇌ (S)-Propane-1,2-diol + Nicotinamide adenine dinucleotide  (cytosol)
   Genes: WP_061916915.1

46. Propanediol dehydratase, EC 4.2.1.28
   (S)-Propane-1,2-diol → H2O + Propanal  (cytosol)

47. Propanal:ferredoxin oxidoreductase
   H2O + Propanal + Ferredoxin (oxidized form 4:2) → 3 H+ + Propionate (n-C3:0) + Ferredoxin (reduced form 4:2)  (cytosol)
   Genes: WP_061913986.1

48. Acetate-CoA ligase (ADP-forming), EC 6.2.1.13
   ATP + Coenzyme A + Propionate (n-C3:0) → ADP + Phosphate + Propanoyl-CoA  (cytosol)

49. Methylmalonyl-CoA mutase, EC 5.4.99.2
   Succinyl-CoA → (R)-Methylmalonyl-CoA  (cytosol)
   Genes: WP_061912946.1 and WP_061918260.1

50. Methylmalonyl-CoA epimerase, EC 5.1.99.1
   (R)-Methylmalonyl-CoA ⇌ (S)-Methylmalonyl-CoA  (cytosol)
   Genes: WP_061918258.1

51. Methylmalonyl-CoA decarboxylase, EC 4.1.1.9
   H+ + (S)-Methylmalonyl-CoA → CO2 + Propanoyl-CoA  (cytosol)

52. Maltose trehalose isomerase, EC 5.4.99.16
   Trehalose ⇌ Maltose  (cytosol)
   Genes: WP_061915249.1

53. Amylomaltase (maltotriose), EC 2.4.1.25
   Maltose + Maltotriose → D-Glucose + Maltotetraose  (cytosol)
   Genes: WP_061917732.1

54. Amylomaltase (maltotetraose), EC 2.4.1.25
   Maltose + Maltotetraose → D-Glucose + Maltopentaose  (cytosol)
   Genes: WP_061917732.1

55. Amylomaltase (maltopentaose), EC 2.4.1.25
   Maltose + Maltopentaose → D-Glucose + Maltohexaose  (cytosol)
   Genes: WP_061917732.1

56. Amylomaltase (maltohexaose), EC 2.4.1.25
   Maltose + Maltohexaose → D-Glucose + Maltoheptaose  (cytosol)
   Genes: WP_061917732.1

57. Maltodextrin glucosidase (maltoheptaose), EC 3.2.1.20
   H2O + Maltoheptaose → D-Glucose + Maltohexaose  (cytosol)
   Genes: WP_061913176.1 or WP_061918082.1

58. Maltodextrin glucosidase (maltohexaose), EC 3.2.1.20
   H2O + Maltohexaose → D-Glucose + Maltopentaose  (cytosol)
   Genes: WP_061913176.1 or WP_061918082.1

59. Maltodextrin glucosidase (maltopentaose), EC 3.2.1.74
   H2O + Maltopentaose → D-Glucose + Maltotetraose  (cytosol)
   Genes: WP_061913176.1 or WP_061918082.1

60. Maltodextrin glucosidase (maltotetraose)
   H2O + Maltotetraose → D-Glucose + Maltotriose  (cytosol)
   Genes: WP_061913176.1 or WP_061918082.1 or WP_082149041.1

61. Maltodextrin glucosidase (maltotriose), EC 3.2.1.20
   H2O + Maltotriose → D-Glucose + Maltose  (cytosol)
   Genes: WP_061913176.1 or WP_061918082.1 or WP_082149041.1

62. Phenylacetate-CoA ligase, EC 6.2.1.30
   ATP + Coenzyme A + Phenylacetic acid → AMP + Phenylacetyl-CoA + Diphosphate  (cytosol)
   Genes: WP_062158906.1

63. Phosphofructokinase, EC 2.7.1.56
   ATP + D-Tagatose 6-phosphate → ADP + H+ + D-Tagatose 1,6-biphosphate  (cytosol)
   Genes: WP_061917853.1 or WP_061917932.1

64. Phosphoglycolate phosphatase, EC 3.1.3.18
   2-Phosphoglycolate + H2O → Glycolate + Phosphate  (cytosol)
   Genes: WP_061912893.1 or WP_082149126.1 or WP_082149139.1

65. Glycolate oxidase
   2-Demethylmenaquinone 8 + Glycolate → 2-Demethylmenaquinol 8 + Glyoxylate  (cytosol)

66. Phosphomannomutase, EC 5.4.2.8
   D-Mannose 1-phosphate ⇌ D-Mannose 6-phosphate  (cytosol)
   Genes: WP_061918373.1 or WP_061918726.1

67. Mannose-6-phosphate isomerase, EC 5.3.1.8
   D-Mannose 6-phosphate ⇌ D-Fructose 6-phosphate  (cytosol)
   Genes: WP_061918726.1 or WP_082149036.1

68. D-fructose 6-phosphate phosphatase
   D-Fructose 6-phosphate + H2O → D-Fructose + Phosphate  (cytosol)
   Genes: WP_061919342.1

69. Hexokinase (D-fructose:ATP), EC 2.7.1.4
   ATP + D-Fructose → ADP + D-Fructose 6-phosphate + H+  (cytosol)
   Genes: WP_061917643.1 or WP_061919321.1

70. Mannose 6-phosphate phosphatase
   H2O + D-Mannose 6-phosphate → D-Mannose + Phosphate  (cytosol)
   Genes: WP_061919342.1 or WP_082148883.1

71. Hexokinase (D-mannose:ATP), EC 2.7.1.7
   ATP + D-Mannose → ADP + H+ + D-Mannose 6-phosphate  (cytosol)

72. Phosphopentomutase, EC 5.4.2, 5.4.2.2, 5.4.2.7
   Alpha-D-Ribose 1-phosphate ⇌ Alpha-D-Ribose 5-phosphate  (cytosol)
   Genes: WP_061918373.1

73. Ribose 5-phosphate phosphatase
   H2O + Alpha-D-Ribose 5-phosphate → Phosphate + D-Ribose  (cytosol)
   Genes: WP_061919342.1

74. Ribokinase, EC 2.7.1.15
   ATP + D-Ribose → ADP + H+ + Alpha-D-Ribose 5-phosphate  (cytosol)
   Genes: WP_061914752.1 or WP_061914812.1 or WP_061919321.1 or WP_082149001.1

75. Sucrose hydrolyzing enzyme, EC 3.2.1.48
   H2O + Sucrose → D-Fructose + D-Glucose  (cytosol)
   Genes: WP_061918082.1

76. Alpha,alpha-trehalase, EC 3.2.1.28
   H2O + Trehalose → 2 D-Glucose  (cytosol)

Genes: WP_061917257.1, WP_061913349.1, WP_061913986.1, WP_082149010.1, WP_061917732.1, WP_061917800.1, WP_061912818.1, WP_061912848.1, WP_061912983.1, WP_061913821.1, WP_061916407.1, WP_061916616.1, WP_061919183.1, WP_082148919.1, WP_082149083.1, WP_061914752.1, WP_061914812.1, WP_061915088.1, WP_061919014.1, WP_061919342.1, WP_061913298.1, WP_061914164.1, WP_061913176.1, WP_061915027.1, WP_082148898.1, WP_061917643.1, WP_061919321.1, WP_082148943.1, WP_061915091.1, WP_061913728.1, WP_061916915.1, WP_061918726.1, WP_082149036.1, WP_061919111.1, WP_061919116.1, WP_061916421.1, WP_061919114.1, WP_061917099.1, WP_061918082.1, WP_082149041.1, WP_061918258.1, WP_061912946.1, WP_061918260.1, WP_082148883.1, WP_061915249.1, WP_082148939.1, WP_062158906.1, WP_061917853.1, WP_061917932.1, WP_061912893.1, WP_082149126.1, WP_082149139.1, WP_061918373.1, WP_061919195.1, WP_061919197.1, WP_061919199.1, WP_082149218.1, WP_082149001.1, WP_061915823.1, WP_061912887.1, WP_061914682.1, WP_061916435.1, WP_061919606.1

Subsystem: Alternate Carbon Metabolism